L-lysine biosynthesis via DAP pathway in Paraburkholderia tuberum

Class: Amino-acid biosynthesis. Proteins placed by automatic annotation (unreviewed entries).

Sub-pathway: (S)-tetrahydrodipicolinate from L-aspartate
Step 1 of 4: aspartate kinase (EC 2.7.2.4). Genes: SAMN05445850_0158 (A0A1H0ZQE8)
  L-aspartate + ATP = 4-phospho-L-aspartate + ADP [RHEA:23776]
Step 2 of 4: aspartate-semialdehyde dehydrogenase (EC 1.2.1.11). Genes: asd (SAMN05445850_5361, A0A1H1JPS1)
  L-aspartate 4-semialdehyde + phosphate + NADP(+) = 4-phospho-L-aspartate + NADPH + H(+) [RHEA:24284]
Step 3 of 4: 4-hydroxy-tetrahydrodipicolinate synthase (EC 4.3.3.7). Genes: dapA (SAMN05445850_0202, A0A1H0ZTK3)
  L-aspartate 4-semialdehyde + pyruvate = (2S,4S)-4-hydroxy-2,3,4,5-tetrahydrodipicolinate + H2O + H(+) [RHEA:34171]
Step 4 of 4: 4-hydroxy-tetrahydrodipicolinate reductase (EC 1.17.1.8). Genes: dapB (SAMN05445850_1042, A0A1H1BZG7)
  (S)-2,3,4,5-tetrahydrodipicolinate + NAD(+) + H2O = (2S,4S)-4-hydroxy-2,3,4,5-tetrahydrodipicolinate + NADH + H(+) [RHEA:35323]
  (S)-2,3,4,5-tetrahydrodipicolinate + NADP(+) + H2O = (2S,4S)-4-hydroxy-2,3,4,5-tetrahydrodipicolinate + NADPH + H(+) [RHEA:35331]

Sub-pathway: LL-2,6-diaminopimelate from (S)-tetrahydrodipicolinate (succinylase route)
Step 1 of 3: 2,3,4,5-tetrahydropyridine-2,6-dicarboxylate N-succinyltransferase (EC 2.3.1.117). Genes: dapD (SAMN05445850_0084, A0A1H0ZJV0)
  (S)-2,3,4,5-tetrahydrodipicolinate + succinyl-CoA + H2O = (S)-2-succinylamino-6-oxoheptanedioate + CoA [RHEA:17325]
Step 3 of 3: succinyl-diaminopimelate desuccinylase (EC 3.5.1.18). Genes: dapE (SAMN05445850_0086, A0A1H0ZKV6)
  N-succinyl-(2S,6S)-2,6-diaminopimelate + H2O = (2S,6S)-2,6-diaminopimelate + succinate [RHEA:22608]

Sub-pathway: DL-2,6-diaminopimelate from LL-2,6-diaminopimelate
Step 1 of 1: diaminopimelate epimerase (EC 5.1.1.7). Genes: dapF (SAMN05445850_1373, A0A1H1CSV7)
  (2S,6S)-2,6-diaminopimelate = meso-2,6-diaminopimelate [RHEA:15393]

Sub-pathway: L-lysine from DL-2,6-diaminopimelate
Step 1 of 1: diaminopimelate decarboxylase (EC 4.1.1.20). Genes: lysA (SAMN05445850_1290, A0A1H1CLL5), lysA (SAMN05445850_5158, A0A1H1JMK6)
  meso-2,6-diaminopimelate + H(+) = L-lysine + CO2 [RHEA:15101]
